Path2Models BMID000000141089: Phenylpropanoid biosynthesis
Organism: Pyrobaculum neutrophilum (strain DSM 2338 / JCM 9278 / V24Sta)
1 reaction and 1 gene.
The model assigns no subsystems; reactions are grouped by the KEGG pathway of their KEGG reaction, so a group may be only a fragment of its pathway. Arrows are two-way because the pipeline did not curate directions.

1. beta-D-Glucosyl-2-coumarinate glucohydrolase (MNXR942_i), EC 3.2.1.21
   H2O + cis-beta-D-glucosyl-2-hydroxycinnamate <-> cis-2-coumarate + D-glucopyranose  (intracellular)
   Genes: TNEU_RS03635 [Tneu_0727]